Organism: Mus musculus
Source: Rat Genome Database Pathway Ontology annotations
Evidence codes: IEA electronic annotation; ISO sequence orthology

Genes annotated directly: IEA from KEGG; ISO from SMPDB (14):
Akr1b1 B4galt1 G6pc1 Gaa Gale Galk1 Galt Gck Gla Glb1 Hk1 Lct Pgm1 Ugp2

Genes annotated directly: IEA from KEGG (15):
Akr1b7, Akr1b8, B4galt2, Galk2, Ganc, Hk2, Hk3, Hkdc1, Lalba, Mgam, Mgam2-ps, Pfkl, Pfkm, Pfkp, Pgm2

Pathway: galactose metabolic pathway
Those metabolic reactions involved in the synthesis, utilization and/or degradation of galactose - an aldohexose epimeric with glucose at the 4 carbon. Galactose is a component of lactose and other oligosaccharides, cerebrosides and gangliosides, and of various glycolipids and glycoproteins.
Identifier: PW:0000042
Parent terms: is a carbohydrate metabolic pathway
Child terms with annotated genes: altered galactose metabolic pathway (1)
